Protein ubiquitination in Phaseolus vulgaris

Class: Protein modification. Proteins placed by automatic annotation (unreviewed entries).

Member: peptidylprolyl isomerase (EC 5.2.1.8). Genes: PHAVU_002G010800g (V7CHG3)
  [protein]-peptidylproline (omega=180) = [protein]-peptidylproline (omega=0) [RHEA:16237]
Other members. Genes: T2DME6, T2DMS9, T2DNX9, V5NAK4, PHAVU_011G032500g (V7ADQ6), PHAVU_011G045500g (V7AE43), PHAVU_011G049300g (V7AE78), PHAVU_011G048200g (V7AEB9), PHAVU_011G055500g (V7AEJ8), PHAVU_011G001400g (V7AEM4), PHAVU_011G072300g (V7AF80), PHAVU_011G087300g (V7AFM5), PHAVU_011G099400g (V7AG07), PHAVU_011G107300g (V7AG94), PHAVU_011G115800g (V7AGF6), PHAVU_011G064400g (V7AGT0), PHAVU_011G114400g (V7AHF5), PHAVU_011G099300g (V7AHZ2), PHAVU_011G157800g (V7AI09), PHAVU_011G170800g (V7AI99), PHAVU_011G171800g (V7AIB4), PHAVU_011G170500g (V7AIF4), PHAVU_011G115900g (V7AIL4), PHAVU_011G064700g (V7AIY4), PHAVU_011G168900g (V7AJ74), PHAVU_011G070200g (V7AJ82), PHAVU_011G207900g (V7AJP7), PHAVU_011G170400g (V7AKE5), PHAVU_011G171400g (V7AKF6), PHAVU_010G029900g (V7ALW4), PHAVU_010G010500g (V7AMA3), PHAVU_011G171200g (V7AMH8), PHAVU_011G171700g (V7AMI9), PHAVU_010G020600g (V7AMN2), PHAVU_010G122600g (V7ANW0), PHAVU_010G124500g (V7ANY1), PHAVU_010G116400g (V7ANY3), PHAVU_010G100900g (V7AP56), PHAVU_010G124200g (V7AP66), PHAVU_010G152800g (V7APY3), PHAVU_010G132300g (V7AQ63), PHAVU_009G012400g (V7AQT7), PHAVU_010G0994000g (V7AR32), PHAVU_010G067700g (V7AR54), PHAVU_010G124100g (V7ARX8), PHAVU_009G043900g (V7ARY5), PHAVU_010G099600g (V7AS95), PHAVU_009G073300g (V7ASZ5), PHAVU_010G122500g (V7AT10), PHAVU_009G048000g (V7AT12), PHAVU_009G055700g (V7ATB8), PHAVU_009G092300g (V7ATL2), PHAVU_009G086900g (V7ATM5), PHAVU_009G111600g (V7AUJ2), PHAVU_009G052500g (V7AV92), PHAVU_009G148200g (V7AVM5), PHAVU_009G034900g (V7AVP0), PHAVU_009G149300g (V7AVW1), PHAVU_009G156600g (V7AW47), PHAVU_009G099700g (V7AXY3), PHAVU_009G150200g (V7AYN6), PHAVU_009G228900g (V7AYP7), PHAVU_009G211500g (V7AYS4), PHAVU_009G239300g (V7AZ23), PHAVU_009G261300g (V7AZH0), PHAVU_009G147700g (V7AZP9), PHAVU_009G261400g (V7AZQ2), PHAVU_009G239400g (V7AZT0), PHAVU_008G002200g (V7AZU3), PHAVU_009G216900g (V7B0V8), PHAVU_009G181600g (V7B0X6), PHAVU_008G062200g (V7B1Q6), PHAVU_008G059800g (V7B1V4), PHAVU_008G062000g (V7B1Y2), PHAVU_008G080100g (V7B2A8), PHAVU_009G223300g (V7B2C6), PHAVU_008G099500g (V7B316), PHAVU_008G102200g (V7B345), PHAVU_008G099300g (V7B3Z5), PHAVU_008G134500g (V7B4H2), PHAVU_008G099600g (V7B607), PHAVU_008G183200g (V7B657), PHAVU_008G111100g (V7B6E7), PHAVU_008G177400g (V7B6N5), PHAVU_008G214800g (V7B707), PHAVU_008G102100g (V7B757), PHAVU_008G134400g (V7B768), PHAVU_008G222500g (V7B7F9), PHAVU_008G238500g (V7B7X7), PHAVU_008G158200g (V7B7Z9), PHAVU_008G249400g (V7B838), PHAVU_008G222100g (V7B851), PHAVU_008G250900g (V7B8B6), PHAVU_008G141100g (V7B8G7), PHAVU_008G286400g (V7BA84), PHAVU_008G245700g (V7BAX3), PHAVU_007G044300g (V7BB31), PHAVU_008G258500g (V7BBF0), PHAVU_008G259300g (V7BBF8), PHAVU_007G072300g (V7BC37), PHAVU_008G289300g (V7BCD0), PHAVU_007G095600g (V7BD26), PHAVU_007G115800g (V7BDM3), PHAVU_007G098700g (V7BDV7), PHAVU_007G165600g (V7BFB0), PHAVU_007G181100g (V7BFT6), PHAVU_007G192300g (V7BGD1), PHAVU_007G110400g (V7BHE1), PHAVU_007G136300g (V7BI94), PHAVU_007G143600g (V7BIG0), PHAVU_007G148900g (V7BIL2), PHAVU_007G267800g (V7BIR5), PHAVU_006G037700g (V7BK80), PHAVU_007G240700g (V7BK88), PHAVU_006G066200g (V7BL88), PHAVU_006G070100g (V7BLF6), PHAVU_006G080400g (V7BLN8), PHAVU_007G267700g (V7BMG6), PHAVU_007G270500g (V7BMJ5), PHAVU_006G113500g (V7BMU7), PHAVU_006G068700g (V7BP09), PHAVU_006G168000g (V7BPP4), PHAVU_006G070000g (V7BQC2), PHAVU_006G072200g (V7BQF4), PHAVU_006G076000g (V7BQJ7), PHAVU_006G195800g (V7BQP4), PHAVU_006G203900g (V7BQV7), PHAVU_006G203600g (V7BQY1), PHAVU_006G131900g (V7BR43), PHAVU_006G136000g (V7BRC3), PHAVU_006G107800g (V7BRN2), PHAVU_005G013400g (V7BRZ2), PHAVU_005G016000g (V7BS20), PHAVU_005G0250000g (V7BSD1), PHAVU_006G185900g (V7BT07), PHAVU_006G171900g (V7BTV0), PHAVU_005G0089000g (V7BUI6), PHAVU_005G0250001g (V7BV31), PHAVU_005G104200g (V7BV69), PHAVU_005G119200g (V7BVM8), PHAVU_005G128400g (V7BVW0), PHAVU_005G143600g (V7BWJ6), PHAVU_005G029400g (V7BWM1), PHAVU_005G040100g (V7BWZ6), PHAVU_005G119100g (V7BY71), PHAVU_004G020200g (V7BYR0), PHAVU_005G152000g (V7BZ86), PHAVU_004G033100g (V7BZG4), PHAVU_005G173900g (V7C087), PHAVU_004G080000g (V7C0Z4), PHAVU_004G098600g (V7C442), PHAVU_004G113200g (V7C4E3), PHAVU_003G007300g (V7C4N6), PHAVU_004G147500g (V7C5V3), PHAVU_003G048200g (V7C5W9), PHAVU_003G064600g (V7C6I9), PHAVU_003G132600g (V7C8T1), PHAVU_003G088400g (V7C9N6), PHAVU_003G134500g (V7CBH1), PHAVU_003G235400g (V7CCB0), PHAVU_003G265900g (V7CDJ0), PHAVU_003G276800g (V7CDQ9), PHAVU_003G213700g (V7CE57), PHAVU_003G236800g (V7CEP6), PHAVU_003G199200g (V7CER6), PHAVU_002G023900g (V7CF97), PHAVU_003G254600g (V7CFJ3), PHAVU_003G233800g (V7CFY0), PHAVU_003G235700g (V7CG01), PHAVU_003G249600g (V7CGD6), PHAVU_003G250400g (V7CGE6), PHAVU_003G284600g (V7CGL3), PHAVU_002G011000g (V7CH93), PHAVU_002G012500g (V7CHH9), PHAVU_002G024700g (V7CHN2), PHAVU_002G031400g (V7CHW1), PHAVU_002G037700g (V7CI41), PHAVU_002G026100g (V7CIZ7), PHAVU_002G138700g (V7CJB6), PHAVU_002G146600g (V7CJK1), PHAVU_002G149400g (V7CJM8), PHAVU_002G092600g (V7CK42), PHAVU_002G106100g (V7CKI7), PHAVU_002G072000g (V7CKM2), PHAVU_002G175000g (V7CKQ8), PHAVU_002G211600g (V7CLN2), PHAVU_002G140300g (V7CLZ8), PHAVU_002G153000g (V7CMF6), PHAVU_002G228600g (V7CMF9), PHAVU_002G189700g (V7CNQ5), PHAVU_002G201000g (V7CNR8), PHAVU_002G211400g (V7CPF0), PHAVU_002G291900g (V7CPM1), PHAVU_002G219800g (V7CPR0), PHAVU_002G241800g (V7CQ42), PHAVU_002G321800g (V7CQN8), PHAVU_002G272400g (V7CR60), PHAVU_002G270300g (V7CRC1), PHAVU_002G256200g (V7CRX6), PHAVU_002G260500g (V7CS17), PHAVU_002G269500g (V7CSA6), PHAVU_002G271800g (V7CSD1), PHAVU_001G041700g (V7CSG6), PHAVU_002G311800g (V7CSR3), PHAVU_002G331800g (V7CT61), PHAVU_001G196000g (V7CXW5), PHAVU_001G143400g (V7CYG5), PHAVU_001G228500g (V7CZ18), PHAVU_001G232800g (V7CZ60), PHAVU_001G244600g (V7CZF3), PHAVU_001G144100g (V7CZL0), PHAVU_001G254300g (V7CZU4), PHAVU_001G195900g (V7CZY6), PHAVU_001G203800g (V7D088), PHAVU_001G206800g (V7D0R1), PHAVU_001G198300g (V7D1C8), PHAVU_001G199100g (V7D1E0), PHAVU_001G260300g (V7D2J5)
